Type VI secretion system in Candidatus Sumerlaea chitinivorans

Genome GCA_003290465.1 (Other_Bacteria); 1 of 25 orthologous groups present.

- Fha1, Type VI secretion system component, contains N-terminal FHA domain (COG3456): BRCON_1169 (AXA35946.1, 662 aa)
Not found in this genome: TssA (COG3515), TssB (COG3516), TssC (COG3517), TssD (COG3157), TssE (COG3518), TssF (COG3519), TssG (COG3520), TssI (COG3501), TssJ (COG3521), TssK (COG3522), TssL (COG3455), TssM (COG3523), TssN (COG6047), TssO (COG6048), PAAR (COG4104), TagF (COG3913), TagJ (COG4455), TagO (COG6040), Tai4 (COG6045), Tsi6 (COG6042), Tsi6 (COG6043), TsiV (COG6046), Tae4 (COG6044), VasL (COG6041)
